Protoheme biosynthesis in Hymenobacter swuensis DY53

Class: Porphyrin-containing compound metabolism. Proteins placed by automatic annotation (unreviewed entries).

Sub-pathway: protoheme from protoporphyrin-IX
Step 1 of 1: protoporphyrin ferrochelatase (EC 4.98.1.1); coproporphyrin ferrochelatase (EC 4.99.1.9). Genes: hemH (Hsw_0364, W8ES55)
  heme b + 2 H(+) = protoporphyrin IX + Fe(2+) [RHEA:22584]
  Fe-coproporphyrin III + 2 H(+) = coproporphyrin III + Fe(2+) [RHEA:49572]

Not placed at a step:
Member: coproporphyrinogen III oxidase (coproporphyrin-forming) (EC 1.3.3.15). Genes: Hsw_3014 (W8EZS4)
  coproporphyrinogen III + 3 O2 = coproporphyrin III + 3 H2O2 [RHEA:43436]
